Organism: Panicum hallii
Source: MapMan bin assignment (PLAZA 5.0)

Genes assigned to this bin (1):
- Pahal.1G418400

MapMan bin: External stimuli response > pathogen > defense mechanisms > defensin activities > defensin (PDF3)
Identifier: 26.9.3.2.3
Parent bin: External stimuli response > pathogen > defense mechanisms > defensin activities
